AMP biosynthesis via de novo pathway in Pseudomonas mangrovi

Class: Purine metabolism. Proteins placed by automatic annotation (unreviewed entries).

Sub-pathway: AMP from IMP
Step 1 of 2: adenylosuccinate synthase (EC 6.3.4.4). Genes: purA (DBO85_02095, A0A2T5PFF9)
  IMP + L-aspartate + GTP = N(6)-(1,2-dicarboxyethyl)-AMP + GDP + phosphate + 2 H(+) [RHEA:15753]
Step 2 of 2: adenylosuccinate lyase (EC 4.3.2.2). Genes: DBO85_16120 (A0A2T5P7T8)
  N(6)-(1,2-dicarboxyethyl)-AMP = fumarate + AMP [RHEA:16853]
  (2S)-2-[5-amino-1-(5-phospho-beta-D-ribosyl)imidazole-4-carboxamido]succinate = 5-amino-1-(5-phospho-beta-D-ribosyl)imidazole-4-carboxamide + fumarate [RHEA:23920]
